CTP biosynthesis via salvage pathway in Streptococcus sinensis

Class: Pyrimidine metabolism. Proteins placed by automatic annotation (unreviewed entries).

Sub-pathway: CTP from cytidine
Step 1 of 3: uridine/cytidine kinase (EC 2.7.1.48). Genes: udk (SSIN_1779, A0A0A0DHJ2)
  cytidine + ATP = CMP + ADP + H(+) [RHEA:24674]
  uridine + ATP = UMP + ADP + H(+) [RHEA:16825]
